# Ectonucleotide pyrophosphatase/phosphodiesterase family member 7 (Ectonucleotide pyrophosphatase/phosphodiesterase family member 2, Enpp2, UniProt Q9R1E6)

Organism: Mus musculus
EC: 3.1.4.39

## Function
Hydrolyzes lysophospholipids to produce lysophosphatidic acid (LPA) in extracellular fluids. Major substrate is lysophosphatidylcholine. Also can act on sphingosylphosphphorylcholine producing sphingosine-1-phosphate, a modulator of cell motility. Can hydrolyze, in vitro, bis-pNPP, to some extent pNP-TMP, and barely ATP. Involved in several motility-related processes such as angiogenesis and neurite outgrowth. Acts as an angiogenic factor by stimulating migration of smooth muscle cells and microtubule formation. Stimulates migration of melanoma cells, probably via a pertussis toxin-sensitive G protein. May have a role in induction of parturition. Possible involvement in cell proliferation and adipose tissue development. Tumor cell motility-stimulating factor.

## Reactions catalysed
SM(d18:1/18:0) + Water => Ceramide (d18:1/18:0) + Phosphorylcholine